Receptor: ADAM11
Organism: Macaca mulatta

Ligands in cell-cell communication lists:
- LGI1: listed by ConnectomeDB2025; inferred from the human pair; PMID 18974846
- LGI2: listed by ConnectomeDB2025; inferred from the human pair; PMID 20220021
- LGI4: listed by ConnectomeDB2025; inferred from the human pair; PMID 18974846, 20220021